phosphatidylethanolamine biosynthesis II

Organism: Volvox carteri
Source: VcarteriCyc enzyme list, placed on PMN pathways by enzyme name (computationally predicted pathway/genome database)

Identifier: PWY4FS-6
Synonyms: Kennedy pathway
Pathway class: Phosphatidylethanolamine Biosynthesis
Evidence in the reference record: computational

Summary (from the reference record of this pathway):
Phospholipids are the major structural components of biological membranes in plants, animals, and yeasts. In plants, phospholipids predominate extra-chloroplast membranes including the plasma membrane, mitochondria membrane, endoplasmic reticulum, and microsomal membrane, with phosphatidylcholine and phosphatidylethanolamine being the major constituents. Phospholipids are mostly synthesized in the endoplasmic reticulum membrane. Once synthesized, they are transported to other phospholipid containing membranes. There are at least three different pathways contribute to phosphatidylethanolamine biosynthesis, the decarboxylation pathway (phosphatidylserine and phosphatidylethanolamine biosynthesis I), the phosphoethanolamine transfer pathway (depicted here), and the base (head group) exchange reaction (a phosphatidylethanolamine + L-serine <=> a phosphatidylserine + ethanolamine). The phosphoethanolamine transfer pathway (this one) is believed to be the major pathway in phosphatidylserine biosynthesis.

Reaction steps:
1. H+ + L-serine => ethanolamine + CO2 (EC 4.1.1; RXN-5641)
   no enzyme is linked to this step in the database
2. ethanolamine + ATP => H+ + O-phosphoethanolamine + ADP (EC 2.7.1.82; ETHANOLAMINE-KINASE-RXN)
   enzyme: ethanolamine kinase, encoded by Vocar.0001s1366
3. H+ + O-phosphoethanolamine + CTP => CDP-ethanolamine + diphosphate (EC 2.7.7.14; 2.7.7.14-RXN)
   enzyme: ethanolamine-phosphate cytidylyltransferase, encoded by Vocar.0043s0038
4. a 1,2-diacyl-sn-glycerol + CDP-ethanolamine => a phosphatidylethanolamine + CMP + H+ (EC 2.7.8.1; ETHANOLAMINEPHOSPHOTRANSFERASE-RXN)
   enzyme: 1,2-diacyl-sn-glycerol ethanolaminephosphotransferase, encoded by Vocar.0034s0016

Genes (3): Vocar.0001s1366, Vocar.0043s0038, Vocar.0034s0016
